superpathway of anthocyanin biosynthesis (from pelargonidin 3-O-glucoside)

Organism: Humulus lupulus
Source: HopCyc enzyme list, placed on PMN pathways by enzyme name (computationally predicted pathway/genome database)

Identifier: PWY-5312
Pathway class: Anthocyanin Biosynthesis
Sub-pathways: pelargonidin conjugates biosynthesis; salvianin biosynthesis
Expected taxonomic range: Spermatophyta
Expected taxonomic range: Magnoliopsida
References: PMID 11809447, 10066805, 10845463, 12481098, 15842621, 15165190, 11905966, 751641, 11598135

Summary (from the reference record of this pathway):
General background: The superpathway of anthocyanin biosynthesis that originates from pelargonidin 3-O-glucoside comprises the formation of compounds such as salvianin, anthocyanidin sophoroside and pelargondin conjugates. Those anthocyanins contribute to the wide variation of flower colors in various species being likewise attractive for pollinating insects and floriculturists. Salvianin, the predominant anthocyanin causing the scarlet flower coloration of Salvia splendens has two malonyl groups linked to the 4" and 6"-hydroxyl groups of the 5-glucosyl moiety [PMID 11809447]. Its biosynthesis represents a species-specific variety of the decoration of pelargonin that involves glucosylation and aromatic and aliphatic acylation to increase stability, solubility and color variation of the chromophoric anthocyanins [PMID 10066805] [PMID 10845463]. Anthocyanins are produced in two distinguished sets of reactions, the first one (early-stage) leading to the first stable anthocyanidin, i.e. anthocyanidin-3-O-glucosides and the second one (late-stage) comprising further modification of those compounds such as glycosylation, acylation and methylation. These late-stage reactions are concerned with fine adjustment for a variety of floral color which is diverse and less understood than the steps involved in the early-stage reactions [PMID 10066805] [PMID 10845463]. The decoration of pelargonidin is typical for a variety of plants such as Perilla frutescens, Verbena hybrida, Silene dioica [PMID 10066805] and Dahlia variabilis [PMID 12481098]. Many of the above mentioned plants are characterized by anthocyanins that are intermediately 5-O-glucosylated. Antocyanidins often occur as sophoroside, i.e. a diglucoside that consists of glucose attached to the 2''-O-position of the 3-O-glucose moiety of anthocyanidins. The anthocyanidin that confers the bright blue color to Ipomoea nil (a member of the Convolvulacea) is a sophoroside that forms a complex with several caffeoyl residues, known as Wedding Bells Anthocyanin (HBA). Reddish-brown flowers of dusky mutants of Ipomoea nil contain Heavenly Blue Antocyanin (WBA) representing the most favorite flower hue for Japanese floriculturists [PMID 15842621]. About the pathways: Salvianin Pelargonidin 3-O-β-D-glucoside represents the starting compound that is stepwise converted into bisdemalonylsalvianin, the precursor for the aliphatic acylation with malonyl-CoA. Those reactions involve 5-O-glucosylation [PMID 10066805] and 3-aromatic acylation with caffeic acid [PMID 10845463] which may proceed via two parallel pathway branches. Bisdemalonylsalvianin is further malonylated twice on its 5-O-glucosidic moiety which is carried out by two different regio-specific malonyltransferases [PMID 11598135] [PMID 15165190]. Pelargonidin conjugates The 5-O-glucosylation of anthocyanidin-3-O-glucosides, catalyzed by the anthocyanin 5-O-glucosyltransferase (5-GT) does not significantly change the color of anthocyanins but is important for further modification of anthocyanin molecules [PMID 11905966] [PMID 10066805]. A significant contribution to intensification of color and color shift towards blue is accomplished by aromatic acylation with hydroxycinnamic acids of the anthocyanin molecules due to a bathochromic shift. The enzyme catalyzing this step, anthocyanin 3-O-glucoside-6"-O-acyltransferase has been characterized in Perilla frutescens [PMID 10845463]. The exact metabolic succession of aromatic acylation (C-ring 3-position, A-ring 5-position) of the anthocyanin glucosides (mono-, diglucoside) is not known and may depend on the species involved. The malonylation of anthocyanins, for instance catalyzed by the anthocyanidin 3-O-glucoside-6"-O-malonyltransferase [PMID 12481098] generally occurs under strict regiocontrol during the late stage of their biosynthesis. Other modifications of the anthocyanins involve further glycosylations catalyzed by anthocyanidin 3-O-glucoside-6"-O-rhamnosyltransferase and anthocyanidin 3-O-rutinoside-5-O-glucosyltransferase [PMID 751641]. Anthocyanin sophoroside The crucial step in the formation of anthocyanidin sophoroside as precursors for HBA and WBA in Ipomoea is catalyzed by the anthocyanidin 3-O-glucoside 2-O''-glucosyltransferase (3GGT). The enzyme adds glucose to anthocyanidin 3-glucosides at the 2''-O-position of the glucose moiety forming the corresponding sophorosides. Although the enzyme accepts all three major anthocyanidin 3-O-glucoside, anthocyanidin 3,5-diglucoside are not suitable substrates for the 3GGT [PMID 15842621].

Steps:
1. UDP-α-D-glucose + pelargonidin-3-O-β-D-glucoside => pelargonidin 3-O-sophoroside + UDP + H+ (EC 2.4.1.-; RXN-8177)
   enzyme: anthocyanidin 3-O-glucoside 2''-O-glucosyltransferase, encoded by 000005F.G191, 000005F.G202, 000005F.G189, 003808F.G9, 000005F.G196, 000156F.G3
[pelargonidin conjugates biosynthesis]
2. UDP-β-L-rhamnose + pelargonidin-3-O-β-D-glucoside => pelargonidin-3-O-rutinoside + UDP + H+ (EC 2.4.1.-; RXN-7830)
   no enzyme is linked to this step in the database
3. UDP-α-D-glucose + pelargonidin-3-O-rutinoside => pelargonidin-3-O-rutinoside-5-O-β-D-glucoside + UDP + H+ (EC 2.4.1.116; RXN-7832)
   no enzyme is linked to this step in the database
4. pelargonidin-3-O-β-D-glucoside + UDP-α-D-glucose => pelargonidin-3,5-di-O-β-D-glucoside + UDP (EC 2.4.1; RXN-7828)
   no enzyme is linked to this step in the database
5. pelargonidin-3-O-β-D-glucoside + malonyl-CoA => pelargonidin-3-O-(6-O-malonyl-β-D-glucoside) + coenzyme A (EC 2.3.1.171; RXN-7834)
   no enzyme is linked to this step in the database
6. pelargonidin-3-O-β-D-glucoside + (E)-caffeoyl-CoA => pelargonidin 3-O-β-D-caffeoylglucoside + pelargonidin 3-O-β-D-caffeoylglucoside + coenzyme A (EC 2.3.1; RXN-7997)
   no enzyme is linked to this step in the database
7. (E)-4-coumaroyl-CoA + pelargonidin-3-O-β-D-glucoside => pelargonidin 3-O-β-D-p-coumaroylglucoside + coenzyme A (EC 2.3.1.-; RXN-7998)
   enzyme: anthocyanidin 3-O-glucoside 6''-O-acyltransferase, encoded by 005050F.G19, 000562F.G26, 000977F.G25, 000980F.G48, 000839F.G26, 001075F.G21, 001075F.G23, 000888F.G30, 002879F.G20
[salvianin biosynthesis]
8. UDP-α-D-glucose + pelargonidin 3-O-β-D-caffeoylglucoside => bisdemalonylsalvianin + UDP (EC 2.4.1; RXN-8140)
   no enzyme is linked to this step in the database
   follows step 6
9. pelargonidin-3,5-di-O-β-D-glucoside + (E)-caffeoyl-CoA => bisdemalonylsalvianin + coenzyme A (EC 2.3.1; RXN-8138)
   no enzyme is linked to this step in the database
   follows step 4
10. bisdemalonylsalvianin + malonyl-CoA => coenzyme A + monodemalonylsalvianin (EC 2.3.1.172; 2.3.1.172-RXN)
   no enzyme is linked to this step in the database
   follows step 8
11. monodemalonylsalvianin + malonyl-CoA => salvianin + coenzyme A (EC 2.3.1.214; RXN-8139)
   enzyme: anthocyanin 5-O-glucoside-4'''-O-malonyltransferase, encoded by 002422F.G7

Genes (16): 000005F.G191, 000005F.G202, 000005F.G189, 003808F.G9, 000005F.G196, 000156F.G3, 005050F.G19, 000562F.G26, 000977F.G25, 000980F.G48, 000839F.G26, 001075F.G21, 001075F.G23, 000888F.G30, 002879F.G20, 002422F.G7
